Organism: Ralstonia pseudosolanacearum GMI1000. Proteins placed by automatic annotation (unreviewed entries).

Other members. Genes: hemY (RSc2355, Q8XWW5)

Pathway: protoheme biosynthesis (porphyrin-containing compound metabolism) in Ralstonia pseudosolanacearum GMI1000.
